Organism: Naumovozyma castellii. Proteins placed by automatic annotation (unreviewed entries).

Sub-pathway: L-cysteine from L-homocysteine and L-serine
Step 1 of 2: cystathionine beta-synthase (EC 4.2.1.22). Genes: NCAS0C05620 (NCAS_0C05620, G0VDJ0)
  L-homocysteine + L-serine = L,L-cystathionine + H2O [RHEA:10112]

Pathway: L-cysteine biosynthesis (amino-acid biosynthesis) in Naumovozyma castellii.
